MapMan bin: Coenzyme metabolism > tetrapyrrol biosynthesis > protoporphyrin IX formation > protoporphyrinogen IX oxidase
Species: Ananas comosus
Database: MapMan bin assignment (PLAZA 5.0)
Identifier: 7.12.4.3
Parent bin: Coenzyme metabolism > tetrapyrrol biosynthesis > protoporphyrin IX formation

Genes assigned to this bin (1):
- LOC109720258 (protoporphyrinogen oxidase, chloroplastic)
